A KEGG organism pathway
Organism: Treponema socranskii subsp. buccale (Prokaryotes > Bacteria > Spirochaetota > Treponema)
Derived from the reference map by orthology, which does not show that the pathway is active here.

Genes:
HRI97_06530: 3'-5' exonuclease [K02342; EC 2.7.7.7]
dnaE (HRI97_02180): DNA polymerase III subunit alpha [K02337; EC 2.7.7.7]
dnaX (HRI97_11395): DNA polymerase III subunit gamma/tau [K02343; EC 2.7.7.7]
dnaN (HRI97_00010): DNA polymerase III subunit beta [K02338; EC 2.7.7.7]
dnaB (HRI97_06225): replicative DNA helicase [K02314; EC 5.6.2.3]
HRI97_06070: DNA primase [K02316; EC 2.7.7.101]
ssb (HRI97_06240): single-stranded DNA-binding protein [K03111]
rnhA (HRI97_01345): ribonuclease HI [K03469; EC 3.1.26.4]
HRI97_04395: ribonuclease HII [K03470; EC 3.1.26.4]
polA (HRI97_03480): DNA polymerase I [K02335; EC 2.7.7.7]
ligA (HRI97_05545): NAD-dependent DNA ligase LigA [K01972; EC 6.5.1.2]

Name of this pathway: DNA replication - Treponema socranskii subsp. buccale
KEGG pathway tsk03030
Class: Genetic Information Processing > Replication and repair
